One subsystem of PanModelwithfullOG (Yeast-Species-GEMs, pan), a genome-scale metabolic model of Saccharomyces cerevisiae S288C: 18 reactions and 50 genes.

reaction | equation | compartment | EC | gene rule | PMID
galactose-1-phosphate uridylyltransferase | alpha-D-galactose 1-phosphate + H+ + UTP -> diphosphate + UDP-D-galactose | cytoplasm | 2.7.7.12 | Saprochaete_clavata@Seq_4027 or GAL7 [YBR018C] or yHAB133_Kazachstania_unispora@Seq_3663 or yHAB133_Kazachstania_unispora@Seq_4186 or yHAB155_Kazachstania_spencerorum@Seq_3423 or yHAB155_Kazachstania_spencerorum@Seq_4193 or yHAB158_Kazachstania_viticola@Seq_18 or yHAB158_Kazachstania_viticola@Seq_729 | -
hexokinase (D-fructose:ATP) | ATP + D-fructose -> ADP + D-fructose 6-phosphate + H+ | cytoplasm | 2.7.1.1 | NGK1 [YLR446W] or HXK2 [YGL253W] | -
glucose-6-phosphate isomerase | D-glucose 6-phosphate <-> D-fructose 6-phosphate | cytoplasm | 5.3.1.9 | PGI1 [YBR196C] or yHMPu5000034952_Citeromyces_siamensis@Seq_4363 or yHMPu5000035279_Tortispora_starmeri@Seq_4374 | -
glutamine-fructose-6-phosphate transaminase | D-fructose 6-phosphate + L-glutamine -> alpha-D-glucosamine 6-phosphate + L-glutamate | cytoplasm | 2.6.1.16 | Metschnikowia_shivogae@Seq_3932 or GFA1 [YKL104C] or YMR084W or yHAB159_Kazachstania_solicola@Seq_2785 or yHMPu5000026142_Citeromyces_matritensis@Seq_3085 or yHMPu5000035675_Kregervanrija_fluxuum@Seq_6320 | -
N-acetylglucosamine-6-phosphate synthase | acetyl-CoA + alpha-D-glucosamine 6-phosphate <-> CoA + H+ + N-acetyl-D-glucosamine 6-phosphate | cytoplasm | 2.3.1.4 | GNA1 [YFL017C] | -
phosphoacetylglucosamine mutase | N-acetyl-D-glucosamine 6-phosphate <-> N-acetyl-alpha-D-glucosamine 1-phosphate | cytoplasm | 5.4.2.3 | PCM1 [YEL058W] | -
UDP-N-acetylglucosamine diphosphorylase | H+ + N-acetyl-alpha-D-glucosamine 1-phosphate + UTP <-> diphosphate + UDP-N-acetyl-alpha-D-glucosamine | cytoplasm | 2.7.7.23 | QRI1 [YDL103C] or yHAB158_Kazachstania_viticola@Seq_5207 | -
chitin synthase | UDP-N-acetyl-alpha-D-glucosamine -> chitin + H+ + UDP | cytoplasm | 2.4.1.16 | CHS3 [YBR023C] or CHS1 [YNL192W] or yHAB153_Kazachstania_rosinii@Seq_1194 or yHAB159_Kazachstania_solicola@Seq_1465 | -
chitin deacetylase | chitin [cytoplasm] + H2O [cytoplasm] -> acetate [cytoplasm] + chitosan [cell envelope] + H+ [cytoplasm] | several | 3.5.1.41 | CDA2 [YLR308W] or yHAB160_Kazachstania_kunashirensis@Seq_1820 | -
phosphoglucosamine mutase | alpha-D-glucosamine 1-phosphate <-> alpha-D-glucosamine 6-phosphate | cytoplasm | 5.4.2.3 | PCM1 [YEL058W] | -
mannose-6-phosphate isomerase | D-mannose 6-phosphate <-> D-fructose 6-phosphate | cytoplasm | 5.3.1.8 | PMI40 [YER003C] | -
hexokinase (D-glucose:ATP) | ATP + D-glucose -> ADP + D-glucose 6-phosphate + H+ | cytoplasm | 2.7.1.1, 2.7.1.2 | Lachancea_waltii@Seq_1876 or EMI2 [YDR516C] or HXK2 [YGL253W] or NGK1 [YLR446W] or yHAB134_Kazachstania_turicensis@Seq_726 | -
phosphoglucomutase | D-glucose 6-phosphate <-> D-glucose 1-phosphate | cytoplasm | 5.4.2.2 | Naumovozyma_dairenensis@Seq_3748 or PGM1 [YKL127W] or yHAB155_Kazachstania_spencerorum@Seq_371 or yHMPu5000034952_Citeromyces_siamensis@Seq_8217 | -
UTP-glucose-1-phosphate uridylyltransferase | D-glucose 1-phosphate + H+ + UTP <-> diphosphate + UDP-D-glucose | cytoplasm | 2.7.7.9 | YHL012W or UGP1 [YKL035W] or yHAB155_Kazachstania_spencerorum@Seq_2754 or yHMPu5000026142_Citeromyces_matritensis@Seq_6764 | -
hexokinase (D-mannose:ATP) | ATP + D-mannose -> ADP + D-mannose 6-phosphate + H+ | cytoplasm | 2.7.1.1 | NGK1 [YLR446W] or HXK2 [YGL253W] | -
phosphomannomutase | D-mannose 1-phosphate <-> D-mannose 6-phosphate | cytoplasm | 5.4.2.8 | SEC53 [YFL045C] or yHAB158_Kazachstania_viticola@Seq_3202 or yHAB158_Kazachstania_viticola@Seq_5318 or yHMPu5000026142_Citeromyces_matritensis@Seq_4767 | -
mannose-1-phosphate guanylyltransferase | D-mannose 1-phosphate + GTP + H+ -> diphosphate + GDP-alpha-D-mannose | cytoplasm | 2.7.7.13 | Stagonospora_nodorum@Seq_10840 or PSA1 [YDL055C] or yHMPu5000035675_Kregervanrija_fluxuum@Seq_2132 | -
phosphopentomutase | alpha-D-ribose 1-phosphate(2-) <-> ribose-5-phosphate | cytoplasm | 5.4.2.2, 5.4.2.7 | Metschnikowia_hamakuensis@Seq_1044 or Naumovozyma_dairenensis@Seq_3748 or PGM1 [YKL127W] or PRM15 [YMR278W] or yHAB155_Kazachstania_spencerorum@Seq_371 or yHMPu5000034952_Citeromyces_siamensis@Seq_8217 | -

Genes: CDA2, yHAB160_Kazachstania_kunashirensis@Seq_1820, CHS3, CHS1, yHAB153_Kazachstania_rosinii@Seq_1194, yHAB159_Kazachstania_solicola@Seq_1465, Saprochaete_clavata@Seq_4027, GAL7, yHAB133_Kazachstania_unispora@Seq_3663, yHAB133_Kazachstania_unispora@Seq_4186, yHAB155_Kazachstania_spencerorum@Seq_3423, yHAB155_Kazachstania_spencerorum@Seq_4193, yHAB158_Kazachstania_viticola@Seq_18, yHAB158_Kazachstania_viticola@Seq_729, PGI1, yHMPu5000034952_Citeromyces_siamensis@Seq_4363, yHMPu5000035279_Tortispora_starmeri@Seq_4374, Metschnikowia_shivogae@Seq_3932, GFA1, YMR084W, yHAB159_Kazachstania_solicola@Seq_2785, yHMPu5000026142_Citeromyces_matritensis@Seq_3085, yHMPu5000035675_Kregervanrija_fluxuum@Seq_6320, NGK1, HXK2, Lachancea_waltii@Seq_1876, EMI2, yHAB134_Kazachstania_turicensis@Seq_726, Stagonospora_nodorum@Seq_10840, PSA1, yHMPu5000035675_Kregervanrija_fluxuum@Seq_2132, PMI40, GNA1, PCM1, Naumovozyma_dairenensis@Seq_3748, PGM1, yHAB155_Kazachstania_spencerorum@Seq_371, yHMPu5000034952_Citeromyces_siamensis@Seq_8217, SEC53, yHAB158_Kazachstania_viticola@Seq_3202, yHAB158_Kazachstania_viticola@Seq_5318, yHMPu5000026142_Citeromyces_matritensis@Seq_4767, Metschnikowia_hamakuensis@Seq_1044, PRM15, QRI1, yHAB158_Kazachstania_viticola@Seq_5207, YHL012W, UGP1, yHAB155_Kazachstania_spencerorum@Seq_2754, yHMPu5000026142_Citeromyces_matritensis@Seq_6764

Subsystem: Amino sugar and nucleotide sugar metabolism